Organism: Linum usitatissimum
Source: FlaxCyc enzyme list, placed on PMN pathways by enzyme name (computationally predicted pathway/genome database)

Reaction steps:
1. 5-amino-1-(5-phospho-β-D-ribosyl)imidazole + CO2 <=> 2 H+ + 5-amino-1-(5-phospho-D-ribosyl)imidazole-4-carboxylate (EC 4.1.1.21)
   enzyme: phosphoribosylaminoimidazole carboxylase, encoded by LUS10005526.G, LUS10022004.G, LUS10042546.G
2. ATP + 5-amino-1-(5-phospho-D-ribosyl)imidazole-4-carboxylate + L-aspartate => H+ + ADP + phosphate + 5'-phosphoribosyl-4-(N-succinocarboxamide)-5-aminoimidazole (EC 6.3.2.6)
   enzyme: phosphoribosylaminoimidazole-succinocarboxamide synthase, encoded by LUS10025652.G, LUS10018182.G
3. 5'-phosphoribosyl-4-(N-succinocarboxamide)-5-aminoimidazole => fumarate + 5-amino-1-(5-phospho-D-ribosyl)imidazole-4-carboxamide (EC 4.3.2.2)
   enzyme: 5'-phosphoribosyl-4-(N-succinocarboxamide)-5-aminoimidazole lyase, encoded by LUS10040229.G, LUS10028260.G
4. an N10-formyltetrahydrofolate + 5-amino-1-(5-phospho-D-ribosyl)imidazole-4-carboxamide => a tetrahydrofolate + 5-formamido-1-(5-phospho-D-ribosyl)-imidazole-4-carboxamide (EC 2.1.2.3)
   enzyme: AICAR transformylase, encoded by LUS10014374.G, LUS10013871.G, LUS10023871.G
5. 5-formamido-1-(5-phospho-D-ribosyl)-imidazole-4-carboxamide => IMP + H2O (EC 3.5.4.10)
   enzyme: IMP cyclohydrolase, encoded by LUS10014374.G, LUS10013871.G, LUS10023871.G

Genes (10): LUS10005526.G, LUS10022004.G, LUS10042546.G, LUS10025652.G, LUS10018182.G, LUS10040229.G, LUS10028260.G, LUS10014374.G, LUS10013871.G, LUS10023871.G

This is the pathway inosine-5'-phosphate biosynthesis II

Identifier: PWY-6124
Synonyms: IMP biosynthesis II
Pathway class: Inosine-5'-phosphate Biosynthesis
Part of: superpathway of purine nucleotides de novo biosynthesis I
Linked pathways: 5-amino-1-(5-phospho-β-D-ribosyl)imidazole -> 5-Aminoimidazole Ribonucleotide Biosynthesis
Evidence in the reference record: computational

Summary (from the reference record of this pathway):
Summary from MetaCyc: De novo biosynthesis of purines starts with the synthesis of IMP, which can be converted to all other purines. In the bacterium Escherichia coli IMP is synthesized from 5-amino-1-(5-phospho-β-D-ribosyl)imidazole in 6 steps (see inosine-5'-phosphate biosynthesis I). In eukaryotes the pathway consists of only 5 steps. The difference is in the first two steps, which are replaced in eukaryotes with a single reaction. The first 3 steps of this pathway are catalyzed in the yeast Saccharomyces cerevisiae by individual enzymes, while the last two steps are catalyzed by a single multifunctional enzyme|. Saccharomyces cerevisiae possesses two isozymes of the multifunctional enzyme, encoded by the ADE16 and ADE17 genes. While these isozymes are indistinguishable with respect to activity, cellular location and subunit structure, they do differ in expression levels, and Ade17 is the major isozyme, accounting for approximately 90% activity[PMID 10877846, 9143321].
